phaeogem Halopteris paniculata, a genome-scale metabolic model of Halopteris paniculata: subsystems with one or two reactions (part 3 of 11)

pyruvate fermentation to butanoate
- 2 acetyl-CoA <-> acetoacetyl-CoA + coenzyme A in the cytosol. acetyl-CoA C-acetyltransferase, encoded by (H_paniculata_contig2147_5653_1) or (H_paniculata_contig2297_6154_1) or (H_paniculata_contig623_13980_1) or (H_paniculata_contig2530_6885_1) or (H_paniculata_contig19183_4821_1) or (H_paniculata_contig15_2976_1) or (H_paniculata_contig1653_3718_1) or (H_paniculata_contig2669_7293_1).
- (S)-3-hydroxybutanoyl-CoA + NAD+ <-> acetoacetyl-CoA + NADH + H+ in the cytosol. 3-hydroxyacyl-CoA dehydrogenase, encoded by (H_paniculata_contig54_12834_1) or (H_paniculata_contig2530_6885_1) or (H_paniculata_contig28594_7787_1) or (H_paniculata_contig623_13980_1) or (H_paniculata_contig16077_3520_1) or (H_paniculata_contig54_12835_1) or (H_paniculata_contig11875_1201_1) or (H_paniculata_contig12734_1722_1 and H_paniculata_contig28594_7787_1) or (H_paniculata_contig11643_1059_1) or (H_paniculata_contig12295_1455_1) or (H_paniculata_contig16077_3520_1 and H_paniculata_contig12734_1722_1 and H_paniculata_contig28594_7787_1) or (H_paniculata_contig19183_4821_1).

crotonate fermentation (to acetate and cyclohexane carboxylate)
- 2 acetyl-CoA <-> acetoacetyl-CoA + coenzyme A in the cytosol. acetyl-CoA C-acetyltransferase, encoded by (H_paniculata_contig2147_5653_1) or (H_paniculata_contig2297_6154_1) or (H_paniculata_contig623_13980_1) or (H_paniculata_contig2530_6885_1) or (H_paniculata_contig19183_4821_1) or (H_paniculata_contig15_2976_1) or (H_paniculata_contig1653_3718_1) or (H_paniculata_contig2669_7293_1).
- (S)-3-hydroxybutanoyl-CoA + NAD+ <-> acetoacetyl-CoA + NADH + H+ in the cytosol. 3-hydroxyacyl-CoA dehydrogenase, encoded by (H_paniculata_contig54_12834_1) or (H_paniculata_contig2530_6885_1) or (H_paniculata_contig28594_7787_1) or (H_paniculata_contig623_13980_1) or (H_paniculata_contig16077_3520_1) or (H_paniculata_contig54_12835_1) or (H_paniculata_contig11875_1201_1) or (H_paniculata_contig12734_1722_1 and H_paniculata_contig28594_7787_1) or (H_paniculata_contig11643_1059_1) or (H_paniculata_contig12295_1455_1) or (H_paniculata_contig16077_3520_1 and H_paniculata_contig12734_1722_1 and H_paniculata_contig28594_7787_1) or (H_paniculata_contig19183_4821_1).

(R)- and (S)-3-hydroxybutanoate biosynthesis (engineered)
- 2 acetyl-CoA <-> acetoacetyl-CoA + coenzyme A in the cytosol. acetyl-CoA C-acetyltransferase, encoded by (H_paniculata_contig2147_5653_1) or (H_paniculata_contig2297_6154_1) or (H_paniculata_contig623_13980_1) or (H_paniculata_contig2530_6885_1) or (H_paniculata_contig19183_4821_1) or (H_paniculata_contig15_2976_1) or (H_paniculata_contig1653_3718_1) or (H_paniculata_contig2669_7293_1).
- (S)-3-hydroxybutanoyl-CoA + NAD+ <-> acetoacetyl-CoA + NADH + H+ in the cytosol. 3-hydroxyacyl-CoA dehydrogenase, encoded by (H_paniculata_contig54_12834_1) or (H_paniculata_contig2530_6885_1) or (H_paniculata_contig28594_7787_1) or (H_paniculata_contig623_13980_1) or (H_paniculata_contig16077_3520_1) or (H_paniculata_contig54_12835_1) or (H_paniculata_contig11875_1201_1) or (H_paniculata_contig12734_1722_1 and H_paniculata_contig28594_7787_1) or (H_paniculata_contig11643_1059_1) or (H_paniculata_contig12295_1455_1) or (H_paniculata_contig16077_3520_1 and H_paniculata_contig12734_1722_1 and H_paniculata_contig28594_7787_1) or (H_paniculata_contig19183_4821_1).

fatty acid biosynthesis initiation (type I)
- ATP + acetyl-CoA + hydrogencarbonate -> H+ + ADP + phosphate + malonyl-CoA in the cytosol. Acetyl-CoA:carbon-dioxide ligase (ADP-forming), encoded by (H_paniculata_contig3554_9443_1) or (H_paniculata_contig6968_14908_1) or (H_paniculata_contig1995_5093_1) or (H_paniculata_contig1995_5094_1) or (H_paniculata_contig4179_10729_1) or (H_paniculata_contig1939_4901_1) or (H_paniculata_contig47643_11817_1 and H_paniculata_contig54113_12856_1) or (H_paniculata_contig54411_12896_1) or (H_paniculata_contig6968_14907_1) or (H_paniculata_contig54411_12896_1 and H_paniculata_contig47643_11817_1 and H_paniculata_contig54113_12856_1) or (H_paniculata_contig500_12229_1) or (H_paniculata_contig1995_5094_1 and H_paniculata_contig3835_10044_1) or (H_paniculata_contig6968_14907_1 and H_paniculata_contig6968_14908_1 and H_paniculata_contig1995_5094_1 and H_paniculata_contig1939_4901_1 and H_paniculata_contig3835_10044_1) or (H_paniculata_contig47643_11817_1).

jadomycin biosynthesis
- ATP + acetyl-CoA + hydrogencarbonate -> H+ + ADP + phosphate + malonyl-CoA in the cytosol. Acetyl-CoA:carbon-dioxide ligase (ADP-forming), encoded by (H_paniculata_contig3554_9443_1) or (H_paniculata_contig6968_14908_1) or (H_paniculata_contig1995_5093_1) or (H_paniculata_contig1995_5094_1) or (H_paniculata_contig4179_10729_1) or (H_paniculata_contig1939_4901_1) or (H_paniculata_contig47643_11817_1 and H_paniculata_contig54113_12856_1) or (H_paniculata_contig54411_12896_1) or (H_paniculata_contig6968_14907_1) or (H_paniculata_contig54411_12896_1 and H_paniculata_contig47643_11817_1 and H_paniculata_contig54113_12856_1) or (H_paniculata_contig500_12229_1) or (H_paniculata_contig1995_5094_1 and H_paniculata_contig3835_10044_1) or (H_paniculata_contig6968_14907_1 and H_paniculata_contig6968_14908_1 and H_paniculata_contig1995_5094_1 and H_paniculata_contig1939_4901_1 and H_paniculata_contig3835_10044_1) or (H_paniculata_contig47643_11817_1).

orcinol degradation
- acetylpyruvate + H2O -> pyruvate + acetate + H+ in the cytosol. Acetylpyruvate acetylhydrolase, encoded by H_paniculata_contig4505_11336_1.

phosphate acquisition
- H2O + a phosphate monoester -> an alcohol + phosphate in the cytosol. ACID-PHOSPHATASE-RXN, encoded by (H_paniculata_contig4868_11999_1) or (H_paniculata_contig3482_9288_1) or (H_paniculata_contig12717_1706_1) or (H_paniculata_contig5253_12627_1) or (H_paniculata_contig3611_9588_1) or (H_paniculata_contig8011_16038_1) or (H_paniculata_contig2090_5444_1) or (H_paniculata_contig1129_824_1) or (H_paniculata_contig13738_2299_1) or (H_paniculata_contig5108_12405_1) or (H_paniculata_contig147_2804_1) or (H_paniculata_contig6477_14302_1 and H_paniculata_contig5108_12405_1) or (H_paniculata_contig7731_15757_1) or (H_paniculata_contig11571_1008_1) or (H_paniculata_contig3905_10174_1 and H_paniculata_contig7731_15757_1).

L-cysteine biosynthesis I
- L-serine + acetyl-CoA -> O-acetyl-L-serine + coenzyme A in the cytosol. serine O-acetyltransferase, encoded by (H_paniculata_contig1871_4632_1) or (H_paniculata_contig2910_7938_1) or (H_paniculata_contig1248_1554_1) or (H_paniculata_contig8460_16455_1) or (H_paniculata_contig2179_5762_1 and H_paniculata_contig2179_5761_1) or (H_paniculata_contig2619_7155_1).
- hydrogen sulfide + O-acetyl-L-serine -> L-cysteine + acetate + H+ in the cytosol. O3-Acetyl-L-serine acetate-lyase (adding hydrogen sulfide), encoded by (H_paniculata_contig13409_2129_1) or (H_paniculata_contig538_12809_1) or (H_paniculata_contig2702_7394_1) or (H_paniculata_contig42608_10890_1).

alkane biosynthesis I
- a long-chain fatty acid + a soluble [acyl-carrier protein] + ATP -> a long-chain fatty acyl-[acyl-carrier protein] + AMP + diphosphate in the cytosol. long-chain fatty acid [acyl-carrier-protein] ligase, encoded by (H_paniculata_contig14418_2654_1 and H_paniculata_contig13173_1987_1) or (H_paniculata_contig14418_2654_1) or (H_paniculata_contig13173_1987_1).

mycobactin biosynthesis
- a long-chain fatty acid + a soluble [acyl-carrier protein] + ATP -> a long-chain fatty acyl-[acyl-carrier protein] + AMP + diphosphate in the cytosol. long-chain fatty acid [acyl-carrier-protein] ligase, encoded by (H_paniculata_contig14418_2654_1 and H_paniculata_contig13173_1987_1) or (H_paniculata_contig14418_2654_1) or (H_paniculata_contig13173_1987_1).
- an [MbtD non-ribosomal peptide synthase] + malonyl-CoA -> coenzyme A + a malonyl-[MbtD non-ribosomal peptide synthase] in the cytosol. RXN185E-16, encoded by H_paniculata_contig2374_6420_1.

4-aminobenzoate biosynthesis II
- 4-amino-4-deoxychorismate -> H+ + 4-aminobenzoate + pyruvate in the cytosol. 4-amino-4-deoxychorismate pyruvate-lyase, encoded by H_paniculata_contig20301_5253_1.

4-aminobenzoate biosynthesis
- chorismate + L-glutamine -> 4-amino-4-deoxychorismate + L-glutamate in the cytosol. chorismate:L-glutamine aminotransferase, encoded by H_paniculata_contig751_15490_1.
- 4-amino-4-deoxychorismate -> H+ + 4-aminobenzoate + pyruvate in the cytosol. 4-amino-4-deoxychorismate pyruvate-lyase, encoded by H_paniculata_contig20301_5253_1.

purine deoxyribonucleosides degradation II
- 2'-deoxyadenosine + H2O + H+ -> 2'-deoxyinosine + ammonium in the cytosol. adenosine deaminase, encoded by (H_paniculata_contig1667_3766_1) or (H_paniculata_contig12646_1654_1) or (H_paniculata_contig7348_15318_1) or (H_paniculata_contig826_16280_1) or (H_paniculata_contig24428_6614_1).

purine deoxyribonucleosides degradation I
- 2'-deoxyadenosine + H2O + H+ -> 2'-deoxyinosine + ammonium in the cytosol. adenosine deaminase, encoded by (H_paniculata_contig1667_3766_1) or (H_paniculata_contig12646_1654_1) or (H_paniculata_contig7348_15318_1) or (H_paniculata_contig826_16280_1) or (H_paniculata_contig24428_6614_1).

purine ribonucleosides degradation
- adenosine + H2O + H+ -> inosine + ammonium in the cytosol. adenosine deaminase, encoded by (H_paniculata_contig1667_3766_1) or (H_paniculata_contig7348_15318_1) or (H_paniculata_contig826_16280_1) or (H_paniculata_contig24428_6614_1) or (H_paniculata_contig12646_1654_1).
- α-D-ribose-1-phosphate <-> D-ribose 5-phosphate in the cytosol. D-Ribose 1,5-phosphomutase, encoded by H_paniculata_contig615_13864_1.

adenine and adenosine salvage III
- adenosine + H2O + H+ -> inosine + ammonium in the cytosol. adenosine deaminase, encoded by (H_paniculata_contig1667_3766_1) or (H_paniculata_contig7348_15318_1) or (H_paniculata_contig826_16280_1) or (H_paniculata_contig24428_6614_1) or (H_paniculata_contig12646_1654_1).

adenine and adenosine salvage V
- adenosine + H2O + H+ -> inosine + ammonium in the cytosol. adenosine deaminase, encoded by (H_paniculata_contig1667_3766_1) or (H_paniculata_contig7348_15318_1) or (H_paniculata_contig826_16280_1) or (H_paniculata_contig24428_6614_1) or (H_paniculata_contig12646_1654_1).

adenine and adenosine salvage VI
- adenosine + ATP -> H+ + AMP + ADP in the cytosol. ATP:adenosine 5'-phosphotransferase, encoded by H_paniculata_contig4262_10895_1.

L-methionine degradation I (to L-homocysteine)
- S-adenosyl-L-homocysteine + H2O -> L-homocysteine + adenosine in the cytosol. S-Adenosyl-L-homocysteine hydrolase, encoded by (H_paniculata_contig45_11321_1) or (H_paniculata_contig160_3484_1).
- ATP + L-methionine + H2O -> S-adenosyl-L-methionine + phosphate + diphosphate in the cytosol. ATP:L-methione S-adenosyltransferase, encoded by H_paniculata_contig14099_2501_1.

autoinducer AI-2 biosynthesis II (Vibrio)
- S-adenosyl-L-homocysteine + H2O -> S-ribosyl-L-homocysteine + adenine in the cytosol. S-Adenosyl-L-homocysteine homocysteinylribohydrolase, encoded by H_paniculata_contig31876_8585_1.

autoinducer AI-2 biosynthesis I
- S-adenosyl-L-homocysteine + H2O -> S-ribosyl-L-homocysteine + adenine in the cytosol. S-Adenosyl-L-homocysteine homocysteinylribohydrolase, encoded by H_paniculata_contig31876_8585_1.

adenine and adenosine salvage II
- adenine + 5-phospho-α-D-ribose 1-diphosphate -> AMP + diphosphate in the cytosol. AMP:pyrophosphate phosphoribosyltransferase, encoded by (H_paniculata_contig41706_10716_1 and H_paniculata_contig15916_3427_1) or (H_paniculata_contig15916_3427_1).

adenine salvage
- adenine + 5-phospho-α-D-ribose 1-diphosphate -> AMP + diphosphate in the cytosol. AMP:pyrophosphate phosphoribosyltransferase, encoded by (H_paniculata_contig41706_10716_1 and H_paniculata_contig15916_3427_1) or (H_paniculata_contig15916_3427_1).

adenine and adenosine salvage I
- adenine + 5-phospho-α-D-ribose 1-diphosphate -> AMP + diphosphate in the cytosol. AMP:pyrophosphate phosphoribosyltransferase, encoded by (H_paniculata_contig41706_10716_1 and H_paniculata_contig15916_3427_1) or (H_paniculata_contig15916_3427_1).

(aminomethyl)phosphonate degradation
- adenine + 5-phospho-α-D-ribose 1-diphosphate -> AMP + diphosphate in the cytosol. AMP:pyrophosphate phosphoribosyltransferase, encoded by (H_paniculata_contig41706_10716_1 and H_paniculata_contig15916_3427_1) or (H_paniculata_contig15916_3427_1).
- H2O + diphosphate -> H+ + 2 phosphate in the cytosol. Pyrophosphate phosphohydrolase, encoded by (H_paniculata_contig4159_10684_1) or (H_paniculata_contig2_5111_1) or (H_paniculata_contig20051_5156_1) or (H_paniculata_contig1809_4372_1) or (H_paniculata_contig6096_13795_1) or (H_paniculata_contig4430_11196_1) or (H_paniculata_contig1129_824_1) or (H_paniculata_contig25936_7076_1).

glyphosate degradation III
- adenine + 5-phospho-α-D-ribose 1-diphosphate -> AMP + diphosphate in the cytosol. AMP:pyrophosphate phosphoribosyltransferase, encoded by (H_paniculata_contig41706_10716_1 and H_paniculata_contig15916_3427_1) or (H_paniculata_contig15916_3427_1).
- H2O + diphosphate -> H+ + 2 phosphate in the cytosol. Pyrophosphate phosphohydrolase, encoded by (H_paniculata_contig4159_10684_1) or (H_paniculata_contig2_5111_1) or (H_paniculata_contig20051_5156_1) or (H_paniculata_contig1809_4372_1) or (H_paniculata_contig6096_13795_1) or (H_paniculata_contig4430_11196_1) or (H_paniculata_contig1129_824_1) or (H_paniculata_contig25936_7076_1).

sulfate activation for sulfonation
- ATP + H+ + sulfate <-> adenosine 5'-phosphosulfate + diphosphate in the cytosol. ATP:sulfate adenylyltransferase, encoded by (H_paniculata_contig77_15710_1) or (H_paniculata_contig7389_15361_1) or (H_paniculata_contig1070_448_1) or (H_paniculata_contig1642_3666_1 and H_paniculata_contig5549_13046_1) or (H_paniculata_contig20051_5156_1) or (H_paniculata_contig5549_13046_1).
- adenosine 5'-phosphosulfate + ATP -> H+ + 3'-phosphoadenylyl-sulfate + ADP in the cytosol. ATP:adenylylsulfate 3'-phosphotransferase, encoded by (H_paniculata_contig1070_448_1) or (H_paniculata_contig77_15710_1) or (H_paniculata_contig5549_13046_1) or (H_paniculata_contig20051_5156_1) or (H_paniculata_contig1642_3666_1 and H_paniculata_contig5549_13046_1).

adenosine deoxyribonucleotides de novo biosynthesis
- ADP + a reduced thioredoxin -> dADP + an oxidized thioredoxin + H2O in the cytosol. ADP reductase, encoded by (H_paniculata_contig964_17333_1) or (H_paniculata_contig1086_547_1) or (H_paniculata_contig232_6245_1) or (H_paniculata_contig6764_14668_1) or (H_paniculata_contig11905_1220_1) or (H_paniculata_contig3450_9204_1) or (H_paniculata_contig5064_12334_1) or (H_paniculata_contig1086_547_1 and H_paniculata_contig5064_12334_1).
- ATP + dADP -> ADP + dATP in the cytosol. nucleoside diphosphate kinase, encoded by (H_paniculata_contig9191_16994_1) or (H_paniculata_contig11850_1191_1) or (H_paniculata_contig12363_1487_1) or (H_paniculata_contig1086_547_1) or (H_paniculata_contig8831_16740_1) or (H_paniculata_contig8133_16150_1) or (H_paniculata_contig27414_7503_1) or (H_paniculata_contig3472_9259_1) or (H_paniculata_contig4839_11952_1) or (H_paniculata_contig3382_9038_1) or (H_paniculata_contig8005_16032_1) or (H_paniculata_contig2521_6862_1) or (H_paniculata_contig5064_12334_1) or (H_paniculata_contig1086_547_1 and H_paniculata_contig5064_12334_1) or (H_paniculata_contig12363_1487_1 and H_paniculata_contig2521_6862_1) or (H_paniculata_contig3450_9204_1) or (H_paniculata_contig18435_4532_1) or (H_paniculata_contig2870_7825_1) or (H_paniculata_contig5017_12263_1) or (H_paniculata_contig593_13562_1).

L-arginine degradation III (arginine decarboxylase/agmatinase pathway)
- L-arginine + H+ -> agmatine + CO2 in the cytosol. L-Arginine carboxy-lyase, encoded by H_paniculata_contig2424_6564_1.
- H2O + agmatine -> urea + putrescine in the cytosol. Agmatine amidinohydrolase, encoded by H_paniculata_contig25106_6832_1.

putrescine biosynthesis I
- L-arginine + H+ -> agmatine + CO2 in the cytosol. L-Arginine carboxy-lyase, encoded by H_paniculata_contig2424_6564_1.
- H2O + agmatine -> urea + putrescine in the cytosol. Agmatine amidinohydrolase, encoded by H_paniculata_contig25106_6832_1.

glycine biosynthesis III
- glyoxylate + L-alanine <-> glycine + pyruvate in the cytosol. L-Alanine:glyoxylate aminotransferase, encoded by (H_paniculata_contig4542_11407_1) or (H_paniculata_contig1597_3461_1).

L-alanine biosynthesis II
- 2-oxoglutarate + L-alanine <-> L-glutamate + pyruvate in the cytosol. L-Alanine:2-oxoglutarate aminotransferase, encoded by (H_paniculata_contig4542_11407_1) or (H_paniculata_contig1597_3461_1).

L-alanine degradation III
- 2-oxoglutarate + L-alanine <-> L-glutamate + pyruvate in the cytosol. L-Alanine:2-oxoglutarate aminotransferase, encoded by (H_paniculata_contig4542_11407_1) or (H_paniculata_contig1597_3461_1).

PWY-8188
- 2-oxoglutarate + L-alanine <-> L-glutamate + pyruvate in the cytosol. L-Alanine:2-oxoglutarate aminotransferase, encoded by (H_paniculata_contig4542_11407_1) or (H_paniculata_contig1597_3461_1).
- (R)-lactate + NAD+ <-> pyruvate + NADH + H+ in the cytosol. D-lactate dehydrogenase, encoded by (H_paniculata_contig10607_395_1 and H_paniculata_contig22349_5948_1) or (H_paniculata_contig22349_5948_1) or (H_paniculata_contig10607_395_1).

PWY-8189
- 2-oxoglutarate + L-alanine <-> L-glutamate + pyruvate in the cytosol. L-Alanine:2-oxoglutarate aminotransferase, encoded by (H_paniculata_contig4542_11407_1) or (H_paniculata_contig1597_3461_1).

L-alanine degradation IV
- L-alanine + H2O + NAD+ <-> pyruvate + ammonium + NADH + H+ in the cytosol. L-Alanine:NAD+ oxidoreductase (deaminating), encoded by H_paniculata_contig454_11402_1.

acetylene degradation
- ethanol + NAD+ <-> acetaldehyde + NADH + H+ in the cytosol. Ethanol:NAD+ oxidoreductase, encoded by (H_paniculata_contig59450_13581_1) or (H_paniculata_contig9679_17358_1) or (H_paniculata_contig4610_11524_1) or (H_paniculata_contig18579_4587_1) or (H_paniculata_contig541_12851_1) or (H_paniculata_contig2911_7940_1) or (H_paniculata_contig19107_4793_1) or (H_paniculata_contig34531_9216_1 and H_paniculata_contig9679_17358_1) or (H_paniculata_contig59450_13581_1 and H_paniculata_contig18579_4587_1) or (H_paniculata_contig34531_9216_1) or (H_paniculata_contig42378_10835_1) or (H_paniculata_contig5880_13499_1).
- phosphate + acetyl-CoA <-> acetyl phosphate + coenzyme A in the cytosol. Acetyl-CoA:orthophosphate acetyltransferase, encoded by H_paniculata_contig1072_458_1.

acetaldehyde biosynthesis I
- ethanol + NAD+ <-> acetaldehyde + NADH + H+ in the cytosol. Ethanol:NAD+ oxidoreductase, encoded by (H_paniculata_contig59450_13581_1) or (H_paniculata_contig9679_17358_1) or (H_paniculata_contig4610_11524_1) or (H_paniculata_contig18579_4587_1) or (H_paniculata_contig541_12851_1) or (H_paniculata_contig2911_7940_1) or (H_paniculata_contig19107_4793_1) or (H_paniculata_contig34531_9216_1 and H_paniculata_contig9679_17358_1) or (H_paniculata_contig59450_13581_1 and H_paniculata_contig18579_4587_1) or (H_paniculata_contig34531_9216_1) or (H_paniculata_contig42378_10835_1) or (H_paniculata_contig5880_13499_1).

pyruvate fermentation to ethanol III
- ethanol + NAD+ <-> acetaldehyde + NADH + H+ in the cytosol. Ethanol:NAD+ oxidoreductase, encoded by (H_paniculata_contig59450_13581_1) or (H_paniculata_contig9679_17358_1) or (H_paniculata_contig4610_11524_1) or (H_paniculata_contig18579_4587_1) or (H_paniculata_contig541_12851_1) or (H_paniculata_contig2911_7940_1) or (H_paniculata_contig19107_4793_1) or (H_paniculata_contig34531_9216_1 and H_paniculata_contig9679_17358_1) or (H_paniculata_contig59450_13581_1 and H_paniculata_contig18579_4587_1) or (H_paniculata_contig34531_9216_1) or (H_paniculata_contig42378_10835_1) or (H_paniculata_contig5880_13499_1).

pyruvate fermentation to ethanol I
- ethanol + NAD+ <-> acetaldehyde + NADH + H+ in the cytosol. Ethanol:NAD+ oxidoreductase, encoded by (H_paniculata_contig59450_13581_1) or (H_paniculata_contig9679_17358_1) or (H_paniculata_contig4610_11524_1) or (H_paniculata_contig18579_4587_1) or (H_paniculata_contig541_12851_1) or (H_paniculata_contig2911_7940_1) or (H_paniculata_contig19107_4793_1) or (H_paniculata_contig34531_9216_1 and H_paniculata_contig9679_17358_1) or (H_paniculata_contig59450_13581_1 and H_paniculata_contig18579_4587_1) or (H_paniculata_contig34531_9216_1) or (H_paniculata_contig42378_10835_1) or (H_paniculata_contig5880_13499_1).
- formate + acetyl-CoA <-> pyruvate + coenzyme A in the cytosol. Acetyl-CoA:formate C-acetyltransferase, encoded by H_paniculata_contig82911_16310_1.

ethanol degradation I
- ethanol + NAD+ <-> acetaldehyde + NADH + H+ in the cytosol. Ethanol:NAD+ oxidoreductase, encoded by (H_paniculata_contig59450_13581_1) or (H_paniculata_contig9679_17358_1) or (H_paniculata_contig4610_11524_1) or (H_paniculata_contig18579_4587_1) or (H_paniculata_contig541_12851_1) or (H_paniculata_contig2911_7940_1) or (H_paniculata_contig19107_4793_1) or (H_paniculata_contig34531_9216_1 and H_paniculata_contig9679_17358_1) or (H_paniculata_contig59450_13581_1 and H_paniculata_contig18579_4587_1) or (H_paniculata_contig34531_9216_1) or (H_paniculata_contig42378_10835_1) or (H_paniculata_contig5880_13499_1).

ethanolamine utilization
- ethanol + NAD+ <-> acetaldehyde + NADH + H+ in the cytosol. Ethanol:NAD+ oxidoreductase, encoded by (H_paniculata_contig59450_13581_1) or (H_paniculata_contig9679_17358_1) or (H_paniculata_contig4610_11524_1) or (H_paniculata_contig18579_4587_1) or (H_paniculata_contig541_12851_1) or (H_paniculata_contig2911_7940_1) or (H_paniculata_contig19107_4793_1) or (H_paniculata_contig34531_9216_1 and H_paniculata_contig9679_17358_1) or (H_paniculata_contig59450_13581_1 and H_paniculata_contig18579_4587_1) or (H_paniculata_contig34531_9216_1) or (H_paniculata_contig42378_10835_1) or (H_paniculata_contig5880_13499_1).
- phosphate + acetyl-CoA <-> acetyl phosphate + coenzyme A in the cytosol. Acetyl-CoA:orthophosphate acetyltransferase, encoded by H_paniculata_contig1072_458_1.

pyruvate fermentation to ethanol II
- ethanol + NAD+ <-> acetaldehyde + NADH + H+ in the cytosol. Ethanol:NAD+ oxidoreductase, encoded by (H_paniculata_contig59450_13581_1) or (H_paniculata_contig9679_17358_1) or (H_paniculata_contig4610_11524_1) or (H_paniculata_contig18579_4587_1) or (H_paniculata_contig541_12851_1) or (H_paniculata_contig2911_7940_1) or (H_paniculata_contig19107_4793_1) or (H_paniculata_contig34531_9216_1 and H_paniculata_contig9679_17358_1) or (H_paniculata_contig59450_13581_1 and H_paniculata_contig18579_4587_1) or (H_paniculata_contig34531_9216_1) or (H_paniculata_contig42378_10835_1) or (H_paniculata_contig5880_13499_1).

trehalose degradation VI (periplasmic)
- α,α-trehalose + H2O -> β-D-glucopyranose + α-D-glucopyranose in the cytosol. alpha,alpha-trehalase, encoded by (H_paniculata_contig16562_3727_1) or (H_paniculata_contig6007_13679_1) or (H_paniculata_contig1253_1590_1) or (H_paniculata_contig5383_12813_1) or (H_paniculata_contig3788_9940_1).
- α-D-glucopyranose <-> β-D-glucopyranose in the cytosol. alpha-D-Glucose 1-epimerase, encoded by (H_paniculata_contig230_6165_1) or (H_paniculata_contig8840_16743_1 and H_paniculata_contig29155_7952_1).

octane oxidation
- octane + dioxygen + 2 a reduced rubredoxin + 2 H+ -> octan-1-ol + H2O + 2 an oxidized rubredoxin in the cytosol. 1-hydroxylase, encoded by (H_paniculata_contig15516_3224_1) or (H_paniculata_contig631_14093_1).

allantoin degradation to ureidoglycolate I (urea producing)
- H2O + allantoate -> (S)-ureidoglycolate + urea in the cytosol. Allantoate amidinohydrolase, encoded by (H_paniculata_contig16030_3502_1) or (H_paniculata_contig9849_17468_1 and H_paniculata_contig9849_17469_1 and H_paniculata_contig3326_8911_1) or (H_paniculata_contig3326_8911_1) or (H_paniculata_contig9849_17469_1) or (H_paniculata_contig9849_17469_1 and H_paniculata_contig9849_17468_1).

melibiose degradation
- melibiose + H2O -> Galactose + D-glucopyranose in the cytosol. alpha-galactosidase, encoded by (H_paniculata_contig4746_11790_1) or (H_paniculata_contig2367_6397_1) or (H_paniculata_contig4746_11790_1 and H_paniculata_contig2367_6397_1).

L-threonine degradation III (to methylglyoxal)
- aminoacetone + H2O + dioxygen -> methylglyoxal + ammonium + hydrogen peroxide in the cytosol. Aminoacetone:oxygen oxidoreductase(deaminating)(flavin-containing), encoded by (H_paniculata_contig38398_10055_1) or (H_paniculata_contig2346_6334_1) or (H_paniculata_contig13646_2246_1) or (H_paniculata_contig1216_1371_1) or (H_paniculata_contig6324_14117_1).

2-nitrobenzoate degradation I
- 2-amino-3-carboxymuconate-6-semialdehyde + H+ -> (2Z,4E)-2-amino-6-oxohexa-2,4-dienoate + CO2 in the cytosol. 2-Amino-3-carboxymuconate semialdehyde carboxy-lyase, encoded by H_paniculata_contig8400_16413_1.

4-hydroxy-2(1H)-quinolone biosynthesis
- chorismate + L-glutamine -> H+ + anthranilate + L-glutamate + pyruvate in the cytosol. Chorismate pyruvate-lyase (amino-accepting), encoded by (H_paniculata_contig25340_6898_1 and H_paniculata_contig27633_7567_1 and H_paniculata_contig69818_14924_1) or (H_paniculata_contig751_15490_1) or (H_paniculata_contig27633_7567_1 and H_paniculata_contig69818_14924_1) or (H_paniculata_contig27633_7567_1) or (H_paniculata_contig69818_14924_1).

acridone alkaloid biosynthesis
- chorismate + L-glutamine -> H+ + anthranilate + L-glutamate + pyruvate in the cytosol. Chorismate pyruvate-lyase (amino-accepting), encoded by (H_paniculata_contig25340_6898_1 and H_paniculata_contig27633_7567_1 and H_paniculata_contig69818_14924_1) or (H_paniculata_contig751_15490_1) or (H_paniculata_contig27633_7567_1 and H_paniculata_contig69818_14924_1) or (H_paniculata_contig27633_7567_1) or (H_paniculata_contig69818_14924_1).

flavonoid biosynthesis (in equisetum)
- 3 H+ + 3 malonyl-CoA + (E)-4-coumaroyl-CoA -> naringenin chalcone + 3 CO2 + 4 coenzyme A in the cytosol. rxn01178, encoded by (H_paniculata_contig8392_16398_1) or (H_paniculata_contig9383_17152_1) or (H_paniculata_contig9383_17152_1 and H_paniculata_contig8392_16398_1).
- naringenin chalcone -> (2S)-naringenin in the cytosol. Naringenin chalcone isomerase, encoded by (H_paniculata_contig7712_15733_1) or (H_paniculata_contig14427_2658_1) or (H_paniculata_contig11760_1126_1).

lipoxin biosynthesis
- arachidonate + dioxygen -> (15S)-HpETE in the cytosol. Arachidonate:oxygen 15-oxidoreductase, encoded by H_paniculata_contig1018_145_1 and H_paniculata_contig2886_7868_1.

spermidine biosynthesis III
- L-arginine + H+ -> agmatine + CO2 in the cytosol. L-Arginine carboxy-lyase, encoded by H_paniculata_contig2424_6564_1.
- S-adenosyl-L-methionine + H+ -> CO2 + S-adenosyl 3-(methylsulfanyl)propylamine in the cytosol. S-Adenosyl-L-methionine carboxy-lyase, encoded by (H_paniculata_contig16212_3576_1) or (H_paniculata_contig1249_1560_1 and H_paniculata_contig5759_13331_1) or (H_paniculata_contig16585_3734_1) or (H_paniculata_contig1249_1560_1 and H_paniculata_contig5759_13331_1 and H_paniculata_contig16212_3576_1).

arginine dependent acid resistance
- L-arginine + H+ -> agmatine + CO2 in the cytosol. L-Arginine carboxy-lyase, encoded by H_paniculata_contig2424_6564_1.

putrescine biosynthesis III
- H2O + L-arginine <-> urea + L-ornithine in the cytosol. L-Arginine amidinohydrolase, encoded by (H_paniculata_contig5697_13240_1) or (H_paniculata_contig6278_14040_1).
- H+ + L-ornithine -> CO2 + putrescine in the cytosol. L-Ornithine carboxy-lyase, encoded by (H_paniculata_contig19153_4807_1) or (H_paniculata_contig1249_1560_1 and H_paniculata_contig5759_13331_1) or (H_paniculata_contig1249_1560_1 and H_paniculata_contig5759_13331_1 and H_paniculata_contig16212_3576_1) or (H_paniculata_contig16212_3576_1) or (H_paniculata_contig26333_7193_1 and H_paniculata_contig13361_2105_1).

L-arginine degradation VII (arginase 3 pathway)
- H2O + L-arginine <-> urea + L-ornithine in the cytosol. L-Arginine amidinohydrolase, encoded by (H_paniculata_contig5697_13240_1) or (H_paniculata_contig6278_14040_1).
- L-ornithine -> L-proline + ammonium in the cytosol. L-Ornithine ammonia-lyase(cyclizing), encoded by H_paniculata_contig454_11402_1.

hydroxycinnamic acid serotonin amides biosynthesis
- L-tryptophan + H+ -> tryptamine + CO2 in the cytosol. L-Tryptophan decarboxy-lyase, encoded by (H_paniculata_contig3687_9736_1 and H_paniculata_contig58600_13464_1) or (H_paniculata_contig117_1084_1) or (H_paniculata_contig1277_1738_1) or (H_paniculata_contig5361_12783_1) or (H_paniculata_contig117_1083_1) or (H_paniculata_contig2355_6363_1 and H_paniculata_contig2355_6361_1) or (H_paniculata_contig3687_9736_1) or (H_paniculata_contig58600_13464_1) or (H_paniculata_contig117_1084_1 and H_paniculata_contig117_1083_1).

secologanin and strictosidine biosynthesis
- L-tryptophan + H+ -> tryptamine + CO2 in the cytosol. L-Tryptophan decarboxy-lyase, encoded by (H_paniculata_contig3687_9736_1 and H_paniculata_contig58600_13464_1) or (H_paniculata_contig117_1084_1) or (H_paniculata_contig1277_1738_1) or (H_paniculata_contig5361_12783_1) or (H_paniculata_contig117_1083_1) or (H_paniculata_contig2355_6363_1 and H_paniculata_contig2355_6361_1) or (H_paniculata_contig3687_9736_1) or (H_paniculata_contig58600_13464_1) or (H_paniculata_contig117_1084_1 and H_paniculata_contig117_1083_1).
- tryptamine + secologanin -> 3-α(S)-strictosidine + H2O in the cytosol. 3-alpha(S)-Strictosidine tryptamine-lyase, encoded by H_paniculata_contig6307_14089_1.

beta-carboline biosynthesis
- L-tryptophan + H+ -> tryptamine + CO2 in the cytosol. L-Tryptophan decarboxy-lyase, encoded by (H_paniculata_contig3687_9736_1 and H_paniculata_contig58600_13464_1) or (H_paniculata_contig117_1084_1) or (H_paniculata_contig1277_1738_1) or (H_paniculata_contig5361_12783_1) or (H_paniculata_contig117_1083_1) or (H_paniculata_contig2355_6363_1 and H_paniculata_contig2355_6361_1) or (H_paniculata_contig3687_9736_1) or (H_paniculata_contig58600_13464_1) or (H_paniculata_contig117_1084_1 and H_paniculata_contig117_1083_1).

L-tryptophan degradation VI (via tryptamine)
- L-tryptophan + H+ -> tryptamine + CO2 in the cytosol. L-Tryptophan decarboxy-lyase, encoded by (H_paniculata_contig3687_9736_1 and H_paniculata_contig58600_13464_1) or (H_paniculata_contig117_1084_1) or (H_paniculata_contig1277_1738_1) or (H_paniculata_contig5361_12783_1) or (H_paniculata_contig117_1083_1) or (H_paniculata_contig2355_6363_1 and H_paniculata_contig2355_6361_1) or (H_paniculata_contig3687_9736_1) or (H_paniculata_contig58600_13464_1) or (H_paniculata_contig117_1084_1 and H_paniculata_contig117_1083_1).
- tryptamine + H2O + dioxygen -> ammonium + (indol-3-yl)acetaldehyde + hydrogen peroxide in the cytosol. Tryptamine:oxygen oxidoreductase(deaminating)(flavin-containing), encoded by (H_paniculata_contig366_9681_1) or (H_paniculata_contig13646_2246_1) or (H_paniculata_contig12242_1428_1 and H_paniculata_contig7036_14990_1 and H_paniculata_contig28254_7718_1).

psilocybin biosynthesis
- L-tryptophan + H+ -> tryptamine + CO2 in the cytosol. L-Tryptophan decarboxy-lyase, encoded by (H_paniculata_contig3687_9736_1 and H_paniculata_contig58600_13464_1) or (H_paniculata_contig117_1084_1) or (H_paniculata_contig1277_1738_1) or (H_paniculata_contig5361_12783_1) or (H_paniculata_contig117_1083_1) or (H_paniculata_contig2355_6363_1 and H_paniculata_contig2355_6361_1) or (H_paniculata_contig3687_9736_1) or (H_paniculata_contig58600_13464_1) or (H_paniculata_contig117_1084_1 and H_paniculata_contig117_1083_1).
- 4-hydroxy-L-tryptophan + H+ -> 4-hydroxytryptamine + CO2 in the cytosol. RXN-19124, encoded by (H_paniculata_contig117_1083_1) or (H_paniculata_contig117_1084_1) or (H_paniculata_contig5361_12783_1) or (H_paniculata_contig3687_9736_1) or (H_paniculata_contig1277_1738_1) or (H_paniculata_contig3687_9736_1 and H_paniculata_contig58600_13464_1) or (H_paniculata_contig58600_13464_1) or (H_paniculata_contig2355_6363_1 and H_paniculata_contig2355_6361_1) or (H_paniculata_contig117_1084_1 and H_paniculata_contig117_1083_1).

L-asparagine biosynthesis I
- ATP + L-aspartate + L-glutamine + H2O -> AMP + diphosphate + L-asparagine + L-glutamate + H+ in the cytosol. L-aspartate:L-glutamine amido-ligase (AMP-forming), encoded by (H_paniculata_contig3029_8215_1) or (H_paniculata_contig394_10240_1) or (H_paniculata_contig10585_382_1) or (H_paniculata_contig1619_3565_1).

L-aspartate biosynthesis
- L-aspartate + 2-oxoglutarate <-> oxaloacetate + L-glutamate in the cytosol. L-Aspartate:2-oxoglutarate aminotransferase, encoded by (H_paniculata_contig2768_7581_1) or (H_paniculata_contig1676_3810_1) or (H_paniculata_contig410_10567_1).

L-aspartate degradation I
- L-aspartate + 2-oxoglutarate <-> oxaloacetate + L-glutamate in the cytosol. L-Aspartate:2-oxoglutarate aminotransferase, encoded by (H_paniculata_contig2768_7581_1) or (H_paniculata_contig1676_3810_1) or (H_paniculata_contig410_10567_1).

L-glutamate degradation II
- L-aspartate + 2-oxoglutarate <-> oxaloacetate + L-glutamate in the cytosol. L-Aspartate:2-oxoglutarate aminotransferase, encoded by (H_paniculata_contig2768_7581_1) or (H_paniculata_contig1676_3810_1) or (H_paniculata_contig410_10567_1).

L-aspartate degradation II
- L-aspartate + 2-oxoglutarate <-> oxaloacetate + L-glutamate in the cytosol. L-Aspartate:2-oxoglutarate aminotransferase, encoded by (H_paniculata_contig2768_7581_1) or (H_paniculata_contig1676_3810_1) or (H_paniculata_contig410_10567_1).
- (S)-malate + NAD+ <-> oxaloacetate + NADH + H+ in the cytosol. (S)-malate:NAD+ oxidoreductase, encoded by (H_paniculata_contig9075_16909_1) or (H_paniculata_contig655_14406_1) or (H_paniculata_contig2320_6246_1) or (H_paniculata_contig1493_2935_1) or (H_paniculata_contig5658_13188_1) or (H_paniculata_contig9075_16909_1 and H_paniculata_contig2320_6246_1) or (H_paniculata_contig435_11073_1).

superpathway of L-aspartate and L-asparagine biosynthesis
- L-asparagine + H2O -> L-aspartate + ammonium in the cytosol. L-Asparagine amidohydrolase, encoded by predicted_Ecto_sp5_F_contig11336_1006_1_vs_H-paniculata_contig1431.

L-asparagine degradation I
- L-asparagine + H2O -> L-aspartate + ammonium in the cytosol. L-Asparagine amidohydrolase, encoded by predicted_Ecto_sp5_F_contig11336_1006_1_vs_H-paniculata_contig1431.

platensimycin biosynthesis
- L-aspartate 4-semialdehyde + phosphate + NADP+ <-> L-aspartyl-4-phosphate + NADPH + H+ in the cytosol. L-Aspartate-4-semialdehyde:NADP+ oxidoreductase (phosphorylating), encoded by H_paniculata_contig2387_6453_1.
- L-aspartate + ATP -> L-aspartyl-4-phosphate + ADP in the cytosol. ATP:L-aspartate 4-phosphotransferase, encoded by (H_paniculata_contig66979_14591_1) or (H_paniculata_contig1457_2738_1) or (H_paniculata_contig1561_3262_1) or (H_paniculata_contig8071_16079_1).

cremeomycin biosynthesis
- L-aspartate 4-semialdehyde + phosphate + NADP+ <-> L-aspartyl-4-phosphate + NADPH + H+ in the cytosol. L-Aspartate-4-semialdehyde:NADP+ oxidoreductase (phosphorylating), encoded by H_paniculata_contig2387_6453_1.
- L-aspartate + ATP -> L-aspartyl-4-phosphate + ADP in the cytosol. ATP:L-aspartate 4-phosphotransferase, encoded by (H_paniculata_contig66979_14591_1) or (H_paniculata_contig1457_2738_1) or (H_paniculata_contig1561_3262_1) or (H_paniculata_contig8071_16079_1).

3-dehydroquinate biosynthesis II (archaea)
- L-aspartate 4-semialdehyde + phosphate + NADP+ <-> L-aspartyl-4-phosphate + NADPH + H+ in the cytosol. L-Aspartate-4-semialdehyde:NADP+ oxidoreductase (phosphorylating), encoded by H_paniculata_contig2387_6453_1.
- L-aspartate + ATP -> L-aspartyl-4-phosphate + ADP in the cytosol. ATP:L-aspartate 4-phosphotransferase, encoded by (H_paniculata_contig66979_14591_1) or (H_paniculata_contig1457_2738_1) or (H_paniculata_contig1561_3262_1) or (H_paniculata_contig8071_16079_1).

ectoine biosynthesis
- L-aspartate 4-semialdehyde + phosphate + NADP+ <-> L-aspartyl-4-phosphate + NADPH + H+ in the cytosol. L-Aspartate-4-semialdehyde:NADP+ oxidoreductase (phosphorylating), encoded by H_paniculata_contig2387_6453_1.
- L-aspartate + ATP -> L-aspartyl-4-phosphate + ADP in the cytosol. ATP:L-aspartate 4-phosphotransferase, encoded by (H_paniculata_contig66979_14591_1) or (H_paniculata_contig1457_2738_1) or (H_paniculata_contig1561_3262_1) or (H_paniculata_contig8071_16079_1).

spermidine biosynthesis II
- L-aspartate 4-semialdehyde + phosphate + NADP+ <-> L-aspartyl-4-phosphate + NADPH + H+ in the cytosol. L-Aspartate-4-semialdehyde:NADP+ oxidoreductase (phosphorylating), encoded by H_paniculata_contig2387_6453_1.
- L-aspartate + ATP -> L-aspartyl-4-phosphate + ADP in the cytosol. ATP:L-aspartate 4-phosphotransferase, encoded by (H_paniculata_contig66979_14591_1) or (H_paniculata_contig1457_2738_1) or (H_paniculata_contig1561_3262_1) or (H_paniculata_contig8071_16079_1).

grixazone biosynthesis
- L-aspartate 4-semialdehyde + phosphate + NADP+ <-> L-aspartyl-4-phosphate + NADPH + H+ in the cytosol. L-Aspartate-4-semialdehyde:NADP+ oxidoreductase (phosphorylating), encoded by H_paniculata_contig2387_6453_1.
- L-aspartate + ATP -> L-aspartyl-4-phosphate + ADP in the cytosol. ATP:L-aspartate 4-phosphotransferase, encoded by (H_paniculata_contig66979_14591_1) or (H_paniculata_contig1457_2738_1) or (H_paniculata_contig1561_3262_1) or (H_paniculata_contig8071_16079_1).

norspermidine biosynthesis
- L-aspartate 4-semialdehyde + phosphate + NADP+ <-> L-aspartyl-4-phosphate + NADPH + H+ in the cytosol. L-Aspartate-4-semialdehyde:NADP+ oxidoreductase (phosphorylating), encoded by H_paniculata_contig2387_6453_1.
- L-aspartate + ATP -> L-aspartyl-4-phosphate + ADP in the cytosol. ATP:L-aspartate 4-phosphotransferase, encoded by (H_paniculata_contig66979_14591_1) or (H_paniculata_contig1457_2738_1) or (H_paniculata_contig1561_3262_1) or (H_paniculata_contig8071_16079_1).